Metabolism and regulation

Organism: Solanum lycopersicum
Source: Plant Reactome R-SLY-2744345; GO: metabolic process (GO:0008152)

Inferred computationally, by protein orthology, from the curated rice pathway; names of forms and residue numbers follow that pathway's proteins.

Sub-pathways:
- Generation of precursor metabolites and energy
- Amino acid metabolism
- Amine and polyamine biosynthesis
- Carbohydrate metabolism
- Cofactor biosyntheses
- Detoxification
- Hormone signaling, transport, and metabolism
- Secondary metabolism
- Fatty acid and lipid metabolism
- Inorganic nutrients metabolism
- Nucleotide metabolism
- Photorespiration

Members (sub-pathways included) (991): 4CL, AADC1A, AADC2, ABI2, ACAT1, ACAT2, ACAT3, ACC, ACO1, ACO2, ACO4, ACO6, ACS2, ACS3, ACS4, ACS5, ACS8, ADC, ADH10A9, ADH11A4a, ADH12A1, ADH2, ADH3, ADH3F1a, AGP-S2, ALDH2B7a, ALDH6B2, ANS, AOC, ARF1, ARF10A, ARF10B, ARF16A, ARF17, ARF2A, ARF3, ARF8a, ARG1, ASCL, ASS, AgpL1, BZR1, CCD1A, CCR1, CCR2, CHLN, CPA, CPI, CPS, CPT3, CS1, CS2, CYN, CYP707A2, CYP84A2, CYP97C11, Coi1, DEFL1, DWF5-2, DXR, DXS, EDS1, EFE, ER69, ERF-A1, ERF-A2, ERF-A4, ERF-A5, ERF-B12, ETR4, ETR5, ETR6, ETR7, F3'H, F3H, FBA6, FBA7, FBA8, FESOD, FPPS1, FPPS2, FPPS4, FTA, FZY, FZY2, Fad7, GABA-TP1, GABA-TP2, GABA-TP3, GAD2, GAD3, GAPC2, GBSS1, GGH1, GGH3, GH3-1, GH3-13, GH3-16, GH3-5, GID1ac, GID1b-1, GME1, GME2, GMP, GPAT, GPI, GR, GR1, GS2, GSA-AT, GSH2, HDA1, HDA3, HDR, HDS, HGO, HMG2, HMGR, HMGS1, HMGS2, HMGS4, HPPK-DHPS, HXK4, HYD1, HYD2, IAA13, IAA16, IAA17, IAA26, IAA27, IAA5, IAA7, IAA8, ICDH1, IDI1, IDI2, IMP1, IMP2, IMP3, IPMS2, ISPF, JAR1, LAT61, LCY1, LOC100037737, LOC100134910, LOC100191110, LOC100301981, LOC100316881, LOC100316882, LOC100316892, LOC100316900, LOC100736507, LOC100736533, LOC101055519, LOC101055537, LOC101055539, LOC101055547, LOC101055573, LOC101055611, LOC101243631, LOC101243656, LOC101243791, LOC101243835, LOC101243843, LOC101243855, LOC101243918, LOC101244003, LOC101244006, LOC101244007, LOC101244012, LOC101244015, LOC101244032, LOC101244050, LOC101244058, LOC101244094, LOC101244155, LOC101244198, LOC101244391, LOC101244415, LOC101244443, LOC101244576, LOC101244614, LOC101244621, LOC101244695, LOC101244777, LOC101244841, LOC101244867, LOC101244882, LOC101244979, LOC101245039, LOC101245066, LOC101245157, LOC101245262, LOC101245299, LOC101245332, LOC101245373, LOC101245444, LOC101245450, LOC101245475, LOC101245503, LOC101245553, LOC101245572, LOC101245582, LOC101245594, LOC101245749, LOC101245812, LOC101245851, LOC101245855, LOC101245881, LOC101246028, LOC101246039, LOC101246092, LOC101246143, LOC101246159, LOC101246257, LOC101246281, LOC101246286, LOC101246311, LOC101246329, LOC101246378, LOC101246439, LOC101246460, LOC101246498, LOC101246533, LOC101246654, LOC101246667, LOC101246730, LOC101246744, LOC101246752, LOC101246806, LOC101246812, LOC101246863, LOC101246910, LOC101246962, LOC101247015, LOC101247043, LOC101247060, LOC101247110, LOC101247173, LOC101247277, LOC101247376, LOC101247451, LOC101247538, LOC101247666, LOC101247755, LOC101247807, LOC101247849, LOC101247927, LOC101248029, LOC101248052, LOC101248057, LOC101248179, LOC101248210, LOC101248229, LOC101248277, LOC101248347, LOC101248350, LOC101248379, LOC101248505, LOC101248599, LOC101248602, LOC101248721, LOC101248759, LOC101248778, LOC101248790, LOC101248801, LOC101248896, LOC101248901, LOC101248902, LOC101248935, LOC101248969, LOC101248982, LOC101248984, LOC101249011, LOC101249039, LOC101249137, LOC101249161, LOC101249182, LOC101249213, LOC101249247, LOC101249445, LOC101249608, LOC101249615, LOC101249641, LOC101249664, LOC101249758, LOC101249913, LOC101249935, LOC101250019, LOC101250089, LOC101250231, LOC101250246, LOC101250327, LOC101250336, LOC101250354, LOC101250361, LOC101250383, LOC101250407, LOC101250481, LOC101250507, LOC101250548, LOC101250617, LOC101250635, LOC101250718, LOC101250813, LOC101250846, LOC101251081, LOC101251197, LOC101251252, LOC101251295, LOC101251334, LOC101251350, LOC101251363, LOC101251432, LOC101251509, LOC101251627, LOC101251646, LOC101251680, LOC101251764, LOC101251816, LOC101251841, LOC101251846, LOC101251855, LOC101251867, LOC101251901, LOC101251928, LOC101251942, LOC101251957, LOC101251987, LOC101251993, LOC101252083, LOC101252123, LOC101252141, LOC101252191, LOC101252192, LOC101252256, LOC101252303, LOC101252433, LOC101252442, LOC101252457, LOC101252470, LOC101252522, LOC101252648, LOC101252711, LOC101252744, LOC101252765, LOC101252788, LOC101252796, LOC101252803, LOC101252842, LOC101252846, LOC101252935, LOC101252941, LOC101252944, LOC101252968, LOC101252979, LOC101253004, LOC101253022, LOC101253049, LOC101253063, LOC101253092, LOC101253137, LOC101253161, LOC101253277, LOC101253321, LOC101253341, LOC101253420, LOC101253487, LOC101253541, LOC101253647, LOC101253680, LOC101253689, LOC101253797, LOC101253868, LOC101253875, LOC101253902, LOC101253958, LOC101253987, LOC101254039, LOC101254050, LOC101254065, LOC101254135, LOC101254142, LOC101254177, LOC101254198, LOC101254281, LOC101254297, LOC101254327, LOC101254378, LOC101254405, LOC101254427, LOC101254443, LOC101254481, LOC101254509, LOC101254547, LOC101254608, LOC101254617, LOC101254620, LOC101254644, LOC101254651, LOC101254722, LOC101254734, LOC101254751, LOC101254782, LOC101254878, LOC101254895, LOC101254910, LOC101254921, LOC101255051, LOC101255115, LOC101255219, LOC101255287, LOC101255322, LOC101255353, LOC101255354, LOC101255433, LOC101255486, LOC101255570, LOC101255662, LOC101255667, LOC101255690, LOC101255765, LOC101255767, LOC101255800, LOC101255822, LOC101255867, LOC101255944, LOC101255950, LOC101255984, LOC101256019, LOC101256102, LOC101256164, LOC101256171, LOC101256206, LOC101256231, LOC101256244, LOC101256386, LOC101256428, LOC101256451, LOC101256529, LOC101256576, LOC101256641, LOC101256649, LOC101256767, LOC101256813, LOC101256831, LOC101256864, LOC101256903, LOC101256911, LOC101256995, LOC101257003, LOC101257028, LOC101257090, LOC101257102, LOC101257242, LOC101257271, LOC101257308, LOC101257377, LOC101257394, LOC101257401, LOC101257623, LOC101257677, LOC101257684, LOC101257817, LOC101258052, LOC101258151, LOC101258293, LOC101258311, LOC101258391, LOC101258399, LOC101258465, LOC101258577, LOC101258615, LOC101258686, LOC101258825, LOC101258894, LOC101258934, LOC101258977, LOC101258987, LOC101258990, LOC101258996, LOC101259061, LOC101259139, LOC101259144, LOC101259164, LOC101259228, LOC101259235, LOC101259236, LOC101259257, LOC101259272, LOC101259279, LOC101259390, LOC101259530, LOC101259617, LOC101259636, LOC101259693, LOC101259740, LOC101259762, LOC101259812, LOC101259864, LOC101259966, LOC101259979, LOC101260070, LOC101260112, LOC101260129, LOC101260137, LOC101260172, LOC101260240, LOC101260254, LOC101260281, LOC101260288, LOC101260332, LOC101260492, LOC101260521, LOC101260541, LOC101260589, LOC101260608, LOC101260852, LOC101260897, LOC101260923, LOC101260957, LOC101261030, LOC101261090, LOC101261100, LOC101261134, LOC101261171, LOC101261177, LOC101261233, LOC101261255, LOC101261400, LOC101261402, LOC101261466, LOC101261489, LOC101261539, LOC101261621, LOC101261642, LOC101261704, LOC101261722, LOC101261727, LOC101261765, LOC101261815, LOC101261880, LOC101261903, LOC101261961, LOC101262008, LOC101262009, LOC101262063, LOC101262078, LOC101262094, LOC101262137, LOC101262162, LOC101262284, LOC101262299, LOC101262367, LOC101262522, LOC101262540, LOC101262541, LOC101262550, LOC101262607, LOC101262611, LOC101262624, LOC101262639, LOC101262727, LOC101262819, LOC101262856, LOC101262895, LOC101262912, LOC101262954, LOC101262960, LOC101263042, LOC101263073, LOC101263146, LOC101263224, LOC101263281, LOC101263431, LOC101263507, LOC101263546, LOC101263596, LOC101263817, LOC101263911, LOC101263958, LOC101263963, LOC101263965, LOC101263975, LOC101264004, LOC101264098, LOC101264109, LOC101264112, LOC101264213, LOC101264255, LOC101264272, LOC101264394, LOC101264404, LOC101264448, LOC101264475, LOC101264502, LOC101264518, LOC101264587, LOC101264646, LOC101264705, LOC101264707, LOC101264724, LOC101264803, LOC101264821, LOC101264847, LOC101264863, LOC101265030, LOC101265059, LOC101265178, LOC101265206, LOC101265227, LOC101265235, LOC101265236, LOC101265246, LOC101265278, LOC101265461, LOC101265488, LOC101265515, LOC101265524, LOC101265594, LOC101265614, LOC101265624, LOC101265653, LOC101265663, LOC101265735, LOC101265809, LOC101265950, LOC101265968, LOC101265999, LOC101266123, LOC101266279, LOC101266283, LOC101266391, LOC101266436, LOC101266592, LOC101266635, LOC101266649, LOC101266674, LOC101266699, LOC101266713, LOC101266745, LOC101266787, LOC101266790, LOC101266793, LOC101266846, LOC101266998, LOC101267105, LOC101267118, LOC101267139, LOC101267174, LOC101267275, LOC101267287, LOC101267331, LOC101267419, LOC101267421, LOC101267428, LOC101267455, LOC101267493, LOC101267549, LOC101267552, LOC101267567, LOC101267603, LOC101267623, LOC101267644, LOC101267662, LOC101267833, LOC101267862, LOC101267885, LOC101268046, LOC101268091, LOC101268193, LOC101268239, LOC101268420, LOC101268445, LOC101268488, LOC101268582, LOC101268590, LOC101268620, LOC101268729, LOC101268806, LOC101268860, LOC104645747, LOC104645763, LOC104648641, LOC112940919, LOC112941338, LOC138340542, LOC543548, LOC543600, LOC543681, LOC543698, LOC543709, LOC543710, LOC543796, LOC543838, LOC543855, LOC543863, LOC543933, LOC543938, LOC543943, LOC543961, LOC543968, LOC543977, LOC544152, LOC544153, LOC544237, LOC544261, LOC544263, LOC606712, LOC778225, LOC778272, LOC778279, LOC778303, LeGAD1, MAX1, MDC, MST1, MTB2, MYC1, MYC2, NACMTF3, NAGK, NAGPR, NAOAT, NCED1, NCED2, NML1, NML2, NPR1, NR, NRAMP1, OAT, OTC, PAL2, PAL5, PAT, PDH, PIN1, PIN10, PIN2, PIN3, PIN4, PIN7, PIN8, PIN9, PLDa1, PLDa2, PMM, PP2Ac1, PP2Ac2, PP2C-1, PP2C-2, PSD2, PSY2, PYD1A, Psy1, RAD51, RBCS, RBCS2, RBCS4, RBOH1, SBPase, SCOA, SK, SMO4, SO, SODCC.1, SODCP.2, SPM1, SQS1, SQS4, SSADH, SlFAD2-7, SlGAD4, Solyc00g011890.3, Solyc00g178340.2, Solyc00g212260.2, Solyc00g282510.2, Solyc01g007940.3, Solyc01g008580.1, Solyc01g009235.1, Solyc01g012700.3, Solyc01g017610.1, Solyc01g056580.3, Solyc01g058360.1, Solyc01g068410.3, Solyc01g091200.3, Solyc01g098950.2, Solyc01g112270.1, Solyc02g022930.3, Solyc02g030230.3, Solyc02g037530.3, Solyc02g037550.3, Solyc02g050200.2, Solyc02g061850.3, Solyc02g068430.3, Solyc02g072240.3, Solyc02g078990.3, Solyc02g081300.3, Solyc02g083345.1, Solyc02g086095.1, Solyc02g086870.3, Solyc02g092215.1, Solyc02g092730.3, Solyc03g005250.3, Solyc03g005260.3, Solyc03g031990.3, Solyc03g032020.3, Solyc03g033970.1, Solyc03g036470.2, Solyc03g042560.2, Solyc03g043920.3, Solyc03g044120.1, Solyc03g045020.3, Solyc03g065350.2, Solyc03g071857.1, Solyc03g078280.2, Solyc03g078810.3, Solyc03g082620.3, Solyc03g083095.1, Solyc03g083910.3, Solyc03g083960.3, Solyc03g093440.3, Solyc03g111010.3, Solyc03g111850.3, Solyc03g114300.3, Solyc03g115740.2, Solyc03g115830.2, Solyc03g117600.3, Solyc03g118270.1, Solyc03g118640.3, Solyc03g118755.1, Solyc03g121470.3, Solyc04g008760.2, Solyc04g009350.3, Solyc04g009655.1, Solyc04g025410.1, Solyc04g039650.3, Solyc04g051200.2, Solyc04g058065.1, Solyc04g076060.3, Solyc04g077030.3, Solyc04g077240.3, Solyc04g077860.3, Solyc04g078980.3, Solyc04g078990.3, Solyc04g079880.3, Solyc04g081235.1, Solyc04g083160.2, Solyc05g008790.3, Solyc05g010440.2, Solyc05g012210.3, Solyc05g013020.1, Solyc05g014340.3, Solyc05g018125.1, Solyc05g018320.3, Solyc05g018880.1, Solyc05g026490.3, Solyc05g031600.2, Solyc05g032820.2, Solyc05g050980.3, Solyc05g050990.1, Solyc05g052050.1, Solyc05g053565.1, Solyc05g053790.1, Solyc05g054030.3, Solyc05g054060.3, Solyc05g054640.3, Solyc06g007130.3, Solyc06g008780.2, Solyc06g009220.3, Solyc06g030590.2, Solyc06g048710.2, Solyc06g062430.3, Solyc06g069400.3, Solyc06g082535.1, Solyc06g082640.3, Solyc07g005840.2, Solyc07g006070.1, Solyc07g006330.2, Solyc07g006810.3, Solyc07g042260.3, Solyc07g042460.2, Solyc07g043550.3, Solyc07g052450.2, Solyc07g055120.3, Solyc07g064830.3, Solyc07g064960.2, Solyc07g065340.1, Solyc08g066020.2, Solyc08g066250.3, Solyc08g066260.3, Solyc08g069065.1, Solyc08g076550.2, Solyc08g076970.3, Solyc08g077460.3, Solyc08g081495.1, Solyc09g007420.3, Solyc09g008720.2, Solyc09g064430.3, Solyc09g064530.3, Solyc09g064850.3, Solyc09g065750.3, Solyc09g074320.3, Solyc09g076020.3, Solyc09g090490.2, Solyc09g092330.2, Solyc10g005360.3, Solyc10g011650.3, Solyc10g011920.2, Solyc10g024410.2, Solyc10g037910.2, Solyc10g054130.2, Solyc10g054915.1, Solyc10g079040.2, Solyc10g080150.2, Solyc10g083110.2, Solyc10g083540.2, Solyc10g083750.2, Solyc10g086130.2, Solyc10g086170.1, Solyc10g086720.2, Solyc11g006570.2, Solyc11g008040.2, Solyc11g017240.2, Solyc11g019960.2, Solyc11g044330.2, Solyc11g064953.1, Solyc11g068370.2, Solyc11g071230.2, Solyc11g071800.2, Solyc11g072010.2, Solyc12g008850.2, Solyc12g009040.2, Solyc12g009810.2, Solyc12g019050.2, Solyc12g032930.2, Solyc12g032955.1, Solyc12g036390.2, Solyc12g036520.2, Solyc12g040640.2, Solyc12g041875.1, Solyc12g042077.1, Solyc12g044950.2, Solyc12g055890.2, Solyc12g056240.2, Solyc12g095750.2, Solyc12g096240.2, Solyc12g096440.1, Solyc12g100250.2, SppS, TAO2, TD2, TFT1, TGA2, TGA2.3, TGA5, TMT, TPLD, TPS1, VRSLip, WRKY40, WRKY45, WRKY46, WRKYIId-1, ZEP, adc1, agpL3, alpha-kGDH, amadh2, ca1, ca2, ca3, det2, gldh, ispE, kdsA, lin9, loxD, mMDH1, mMDH2, opr3, pyrB, qpt, rbcS1, ribA, sps, sus3, tft4, zds
Oryza sativa Japonica Group genes: CPK13, CPK5, RBOHE, RBOHF